Regulon: Zosma112g00250 targets
Species: Zostera marina
Database: PlantRegMap
Method: promoter scan with the factor's binding motif, no further support

Genes with the motif in their promoter (370):
Zosma267g00390, Zosma56g00360, Zosma75g00100, Zosma14g00720, Zosma19g00420, Zosma256g00150, Zosma5g01710, Zosma43g00730, Zosma24g01300, Zosma192g00330, Zosma389g00080, Zosma114g00280, Zosma219g00090, Zosma14g01160, Zosma133g00660, Zosma111g00060, Zosma146g00670, Zosma241g00390, Zosma181g00150, Zosma161g00320, Zosma97g00720, Zosma116g00350, Zosma16g01250, Zosma16g00010, Zosma222g00030,
Zosma345g00030, Zosma331g00150, Zosma10g01260, Zosma267g00350, Zosma82g00070, Zosma231g00040, Zosma223g00470, Zosma48g00370, Zosma342g00260, Zosma31g00080, Zosma241g00130, Zosma65g00310, Zosma27g00960, Zosma25g01290, Zosma67g00540, Zosma103g00770, Zosma170g00220, Zosma111g00170, Zosma1024g00010, Zosma306g00070, Zosma215g00160, Zosma247g00030, Zosma26g01400, Zosma27g01530, Zosma1g03740,
Zosma125g00550, Zosma179g00180, Zosma124g00170, Zosma11g00700, Zosma477g00100, Zosma44g00050, Zosma55g00370, Zosma87g00460, Zosma117g00440, Zosma169g00310, Zosma32g00020, Zosma99g00030, Zosma237g00330, Zosma279g00160, Zosma113g00360, Zosma75g00430, Zosma280g00110, Zosma198g00070, Zosma28g00680, Zosma281g00060, Zosma287g00060, Zosma108g00220, Zosma91g00370, Zosma1g03220, Zosma25g00870,
Zosma150g00010, Zosma13g01160, Zosma159g00440, Zosma1249g00040, Zosma302g00040, Zosma34g00680, Zosma267g00370, Zosma873g00010, Zosma202g00330, Zosma23g00730, Zosma450g00020, Zosma43g00630, Zosma31g01000, Zosma44g01340, Zosma13g01150, Zosma248g00280, Zosma24g01230, Zosma94g00330, Zosma25g01300, Zosma465g00010, Zosma283g00100, Zosma222g00050, Zosma183g00340, Zosma124g00290, Zosma209g00310,
Zosma196g00540, Zosma37g00800, Zosma15g00990, Zosma73g00030, Zosma17g01120, Zosma89g00990, Zosma251g00280, Zosma203g00130, Zosma6g00080, Zosma2g02670, Zosma58g00410, Zosma33g00910, Zosma52g00620, Zosma56g01090, Zosma219g00010, Zosma60g00470, Zosma156g00250, Zosma265g00110, Zosma36g00560, Zosma31g00540, Zosma44g00080, Zosma95g00550, Zosma16g01310, Zosma52g00150, Zosma40g00460,
Zosma92g00230, Zosma106g00510, Zosma64g00380, Zosma20g00500, Zosma195g00210, Zosma80g00490, Zosma24g01250, Zosma44g00250, Zosma172g00430, Zosma207g00110, Zosma70g00030, Zosma47g00280, Zosma307g00170, Zosma1g00700, Zosma295g00030, Zosma224g00390, Zosma177g00110, Zosma268g00170, Zosma220g00040, Zosma52g00970, Zosma69g00800, Zosma8g00720, Zosma117g00310, Zosma215g00400, Zosma31g01010,
Zosma65g00300, Zosma41g01340, Zosma67g00090, Zosma34g01110, Zosma50g00820, Zosma161g00160, Zosma265g00120, Zosma147g00190, Zosma3g00400, Zosma142g00230, Zosma446g00100, Zosma40g00420, Zosma44g00560, Zosma118g00180, Zosma267g00190, Zosma2g03130, Zosma69g00620, Zosma102g00130, Zosma67g00550, Zosma74g00420, Zosma80g00330, Zosma55g00150, Zosma96g00770, Zosma317g00020, Zosma54g01120,
Zosma16g01120, Zosma198g00060, Zosma76g00330, Zosma8g01730, Zosma96g00070, Zosma71g00080, Zosma44g00440, Zosma162g00400, Zosma123g00300, Zosma43g00500, Zosma65g00720, Zosma11g01260, Zosma82g00530, Zosma166g00440, Zosma57g00460, Zosma78g00130, Zosma5g00040, Zosma290g00120, Zosma381g00160, Zosma160g00240, Zosma195g00180, Zosma139g00200, Zosma18g00370, Zosma117g00200, Zosma3g00930,
Zosma99g00350, Zosma161g00850, Zosma146g00740, Zosma538g00040, Zosma314g00150, Zosma124g00300, Zosma136g00350, Zosma2g02910, Zosma113g00310, Zosma97g00770, Zosma69g00970, Zosma240g00020, Zosma65g00710, Zosma103g00780, Zosma112g00490, Zosma201g00080, Zosma185g00450, Zosma26g01280, Zosma121g00160, Zosma57g00450, Zosma376g00150, Zosma33g01010, Zosma66g00480, Zosma323g00070, Zosma108g00310,
Zosma389g00030, Zosma161g00700, Zosma8g01880, Zosma21g00840, Zosma72g00780, Zosma27g00100, Zosma248g00070, Zosma29g00270, Zosma139g00190, Zosma138g00230, Zosma3g00190, Zosma140g00140, Zosma97g00170, Zosma12g00330, Zosma125g00040, Zosma241g00120, Zosma149g00010, Zosma44g01520, Zosma89g01240, Zosma60g00450, Zosma33g00410, Zosma128g00310, Zosma183g00140, Zosma340g00100, Zosma132g00330,
Zosma11g00620, Zosma391g00030, Zosma44g01630, Zosma121g00630, Zosma24g00820, Zosma43g00930, Zosma12g00320, Zosma387g00040, Zosma69g00190, Zosma16g00270, Zosma25g01270, Zosma63g00490, Zosma116g00670, Zosma57g00680, Zosma52g00440, Zosma91g00230, Zosma175g00330, Zosma92g00220, Zosma198g00140, Zosma196g00370, Zosma345g00040, Zosma584g00050, Zosma121g00530, Zosma38g00240, Zosma6g02080,
Zosma17g00740, Zosma116g00180, Zosma306g00060, Zosma41g00870, Zosma211g00110, Zosma86g00400, Zosma14g01320, Zosma722g00060, Zosma180g00260, Zosma99g00260, Zosma18g00830, Zosma339g00150, Zosma45g00440, Zosma267g00090, Zosma6g02230, Zosma2g02490, Zosma548g00090, Zosma14g00600, Zosma418g00100, Zosma222g00040, Zosma45g00780, Zosma273g00160, Zosma4g01020, Zosma4g00290, Zosma31g00990,
Zosma114g00820, Zosma283g00110, Zosma117g00320, Zosma12g00170, Zosma208g00330, Zosma1g03080, Zosma139g00310, Zosma5g01700, Zosma34g01050, Zosma9g00250, Zosma128g00100, Zosma200g00190, Zosma57g00470, Zosma31g00910, Zosma77g00870, Zosma69g01040, Zosma91g00400, Zosma446g00050, Zosma32g00010, Zosma278g00060, Zosma222g00290, Zosma3g00940, Zosma93g00060, Zosma136g00250, Zosma80g00310,
Zosma20g01020, Zosma256g00180, Zosma9g00520, Zosma94g00270, Zosma313g00130, Zosma169g00370, Zosma66g00490, Zosma49g00890, Zosma17g01110, Zosma27g00420, Zosma177g00090, Zosma12g00920, Zosma122g00420, Zosma15g00430, Zosma5g03070, Zosma125g00050, Zosma1g02080, Zosma76g00240, Zosma6g00990, Zosma155g00440, Zosma20g01320, Zosma54g00720, Zosma120g00270, Zosma44g00090, Zosma20g00880,
Zosma56g00500, Zosma71g00390, Zosma70g00080, Zosma23g00040, Zosma178g00080, Zosma77g00710, Zosma324g00180, Zosma87g00330, Zosma6g01390, Zosma151g00290, Zosma63g00060, Zosma88g00710, Zosma296g00070, Zosma97g00180, Zosma52g01150, Zosma28g00970, Zosma200g00200, Zosma490g00060, Zosma258g00010, Zosma82g00060
